One subsystem of AGORA2 Parabacteroides distasonis ERR2221129, a genome-scale metabolic model of Parabacteroides distasonis ERR2221129, version 2.01: 8 reactions and 15 genes.
Reactions are grouped by the subsystem they have in other AGORA2 strains.

reaction | equation | compartment | EC | gene rule | PMID
glutamate racemase | D-Glutamate ⇌ L-glutamate | cytoplasm | 5.1.1.3 | ERR2221129.contigs.RAST.CDS.4669 | -
Glutamine Synthetase | ATP + L-glutamate + Ammonium → ADP + L-glutamine + H+ + phosphate | cytoplasm | 6.3.1.2 | ERR2221129.contigs.RAST.CDS.2281 or ERR2221129.contigs.RAST.CDS.3458 or ERR2221129.contigs.RAST.CDS.2470 or ERR2221129.contigs.RAST.CDS.2280 or ERR2221129.contigs.RAST.CDS.1146 | -
glutaminase | L-glutamine + H2O → L-glutamate + Ammonium | cytoplasm | 1.4.1.13, 1.4.7.1, 3.5.1.2, 3.5.1.38, 4.3.3.6, 6.3.4.2, 6.3.5.2, 6.3.5.4, 6.3.5.5 | ERR2221129.contigs.RAST.CDS.2641 or ERR2221129.contigs.RAST.CDS.3455 | -
Glutamate Decarboxylase | L-glutamate + H+ → 4-Aminobutanoate + CO2 | cytoplasm | 4.1.1.15 | ERR2221129.contigs.RAST.CDS.2640 | -
glutamate dehydrogenase (NADP) | L-glutamate + H2O + NADP+ ⇌ 2-Oxoglutarate + H+ + NADPH + Ammonium | cytoplasm | 1.4.1.4 | ERR2221129.contigs.RAST.CDS.2428 or ERR2221129.contigs.RAST.CDS.2433 | -
L-Glutamate:NADP+ oxidoreductase (transaminating) | 2 L-glutamate + NADP+ ⇌ 2-Oxoglutarate + L-glutamine + H+ + NADPH | cytoplasm | 1.4.1.13 | (ERR2221129.contigs.RAST.CDS.3464 or ERR2221129.contigs.RAST.CDS.4652) and ERR2221129.contigs.RAST.CDS.3465 | -
1-pyrroline-5-carboxylate dehydrogenase | 1-Pyrroline-5-carboxylate + 2 H2O + NAD+ → L-glutamate + H+ + NADH | cytoplasm | 1.5.1.12 | ERR2221129.contigs.RAST.CDS.4023 | -
1-pyrroline-5-carboxylate dehydrogenase | L-Glutamate 5-semialdehyde + H2O + NAD+ → L-glutamate + 2 H+ + NADH | cytoplasm | 1.5.1.12 | ERR2221129.contigs.RAST.CDS.4023 | -

Subsystem: Glutamate metabolism